Lipoprotein biosynthesis (diacylglyceryl transfer) in Candidatus Enterococcus wittei

Class: Protein modification. Proteins placed by automatic annotation (unreviewed entries).

Member: phosphatidylglycerol--prolipoprotein diacylglyceryl transferase (EC 2.5.1.145). Genes: lgt (A5844_001625, A0A242JYC8)
  L-cysteinyl-[prolipoprotein] + a 1,2-diacyl-sn-glycero-3-phospho-(1'-sn-glycerol) = an S-1,2-diacyl-sn-glyceryl-L-cysteinyl-[prolipoprotein] + sn-glycerol 1-phosphate + H(+) [RHEA:56712]
